Organism: Musa acuminata
Source: MapMan bin assignment (PLAZA 5.0)

Genes assigned to this bin (11):
Ma04_g07550, Ma04_g07130, Ma03_g28480, Ma04_g23130, Ma03_g07860, Ma05_g09410, Ma03_g32120, Ma09_g20340, Ma08_g26970, Ma04_g14080, Ma07_g27550

MapMan bin: Cytoskeleton organisation > microfilament network > myosin microfilament-based motor protein activities > class XI myosin
Identifier: 20.2.4.1
Parent bin: Cytoskeleton organisation > microfilament network > myosin microfilament-based motor protein activities
